A KEGG organism pathway
Organism: Lactiplantibacillus pentosus (Prokaryotes > Bacteria > Bacilli > Lactiplantibacillus)
Genes are placed on KEGG's reference pathway by orthology. The organism may not use every step.

Reaction sequence 1:
Step 1: Pantothenate => D-4'-Phosphopantothenate. ATP + Pantothenate <=> ADP + D-4'-Phosphopantothenate (R03018, EC 2.7.1.33). Catalysed by type I pantothenate kinase: BB562_12575.
Step 2: D-4'-Phosphopantothenate => (R)-4'-Phosphopantothenoyl-L-cysteine. CTP + D-4'-Phosphopantothenate + L-Cysteine <=> CMP + Diphosphate + (R)-4'-Phosphopantothenoyl-L-cysteine (R04231, EC 6.3.2.5). Catalysed by phosphopantothenoylcysteine decarboxylase / phosphopantothenate---cysteine ligase: BB562_09355.
Step 3: (R)-4'-Phosphopantothenoyl-L-cysteine => Pantetheine 4'-phosphate. (R)-4'-Phosphopantothenoyl-L-cysteine <=> Pantetheine 4'-phosphate + CO2 (R03269, EC 4.1.1.36). Catalysed by phosphopantothenoylcysteine decarboxylase / phosphopantothenate---cysteine ligase: BB562_09355.
Step 4: Pantetheine 4'-phosphate <=> Dephospho-CoA. ATP + Pantetheine 4'-phosphate <=> Diphosphate + Dephospho-CoA (R03035, EC 2.7.7.3). Catalysed by pantetheine-phosphate adenylyltransferase: BB562_06865.
Step 5: Dephospho-CoA => CoA. ATP + Dephospho-CoA <=> ADP + CoA (R00130, EC 2.7.1.24). Catalysed by dephospho-CoA kinase: BB562_09830.

Further reactions:
  2-Dehydropantoate <=> (R)-Pantoate. (R)-Pantoate + NADP+ <=> 2-Dehydropantoate + NADPH + H+ (R02472, EC 1.1.1.169). Catalysed by 2-dehydropantoate 2-reductase: BB562_01575, BB562_03825, BB562_05065.
  L-Valine <=> 3-Methyl-2-oxobutanoic acid. L-Valine + 2-Oxoglutarate <=> 3-Methyl-2-oxobutanoic acid + L-Glutamate (R01214, EC 2.6.1.42). Catalysed by branched-chain amino acid aminotransferase: BB562_05605.
  CoA + Apo-[acyl-carrier protein] => Acyl-carrier protein + Adenosine 3',5'-bisphosphate. CoA + Apo-[acyl-carrier protein] <=> Adenosine 3',5'-bisphosphate + Acyl-carrier protein (R01625, EC 2.7.8.7, 2.7.8.-). Catalysed by holo-[acyl-carrier protein] synthase: BB562_14450; 4'-phosphopantetheinyl transferase: BB562_09075.
  Pyruvate => (S)-2-Acetolactate. (S)-2-Acetolactate + CO2 <=> 2 Pyruvate (R00226, EC 2.2.1.6). Catalysed by acetolactate synthase I/II/III large subunit: BB562_12210.
  Pantetheine => Pantetheine 4'-phosphate. ATP + Pantetheine <=> ADP + Pantetheine 4'-phosphate (R02971, EC 2.7.1.33). Catalysed by type I pantothenate kinase: BB562_12575.
  N-((R)-Pantothenoyl)-L-cysteine => (R)-4'-Phosphopantothenoyl-L-cysteine. ATP + N-((R)-Pantothenoyl)-L-cysteine <=> ADP + (R)-4'-Phosphopantothenoyl-L-cysteine (R04391, EC 2.7.1.33). Catalysed by type I pantothenate kinase: BB562_12575.

The pathway described above: Pantothenate and CoA biosynthesis - Lactiplantibacillus pentosus
KEGG pathway lpg00770
Class: Metabolism > Metabolism of cofactors and vitamins

Modules complete in this genome:
  Coenzyme A biosynthesis, pantothenate => CoA (M00120)
